MapMan bin: Cell cycle > interphase > DNA replication > elongation > DNA polymerase alpha complex > POLA2 replication fork tethering component
Species: Arabidopsis thaliana
Database: MapMan bin assignment (Mercator4 X4, Ensembl Plants 39)
Identifier: 13.2.2.3.1.2
Parent bin: Cell cycle > interphase > DNA replication > elongation > DNA polymerase alpha complex

Genes assigned to this bin (1):
- POLA2 (DNA polymerase alpha 2)
